Organism: Inhella crocodyli. Proteins placed by automatic annotation (unreviewed entries).

Sub-pathway: prephenate from chorismate
Step 1 of 1: chorismate mutase (EC 5.4.99.5); prephenate dehydratase (EC 4.2.1.51). Genes: pheA (EOD73_04135, A0A437LS12)
  chorismate = prephenate [RHEA:13897]
  prephenate + H(+) = 3-phenylpyruvate + CO2 + H2O [RHEA:21648]

Pathway: prephenate biosynthesis (metabolic intermediate biosynthesis) in Inhella crocodyli.
